Target: Or8k17
Organism: Mus musculus (translated from human by orthology)
Evidence: text mining, prediction, high-throughput screens or automatic expansion of pathway diagrams; not curated as such by hand
Identifier: Q8VGS2

Text-mined or predicted regulation:
- Transcription factors without a cited paper, each regulates transcription of Or8k17: Egr1 [PAZAR, DoRothEA confidence D]